AMP biosynthesis via de novo pathway in Pseudosporangium ferrugineum

Class: Purine metabolism. Proteins placed by automatic annotation (unreviewed entries).

Sub-pathway: AMP from IMP
Step 1 of 2: adenylosuccinate synthase (EC 6.3.4.4). Genes: purA (CLV70_115188, A0A2T0RQI2), purA (CLV70_11131, A0A2T0S0W2)
  IMP + L-aspartate + GTP = N(6)-(1,2-dicarboxyethyl)-AMP + GDP + phosphate + 2 H(+) [RHEA:15753]
Step 2 of 2: adenylosuccinate lyase (EC 4.3.2.2). Genes: CLV70_11126 (A0A2T0S182)
  N(6)-(1,2-dicarboxyethyl)-AMP = fumarate + AMP [RHEA:16853]
  (2S)-2-[5-amino-1-(5-phospho-beta-D-ribosyl)imidazole-4-carboxamido]succinate = 5-amino-1-(5-phospho-beta-D-ribosyl)imidazole-4-carboxamide + fumarate [RHEA:23920]
